Organism: Salvia bowleyana
Source: MapMan bin assignment (PLAZA 5.0)

Regulatory subunit (1):
SalBow3G0277

MapMan bin: Amino acid metabolism > biosynthesis > aspartate family > aspartate-derived amino acids > isoleucine > acetolactate synthase complex
Identifier: 4.1.2.2.8.3
Parent bin: Amino acid metabolism > biosynthesis > aspartate family > aspartate-derived amino acids > isoleucine
Child terms with annotated genes: Amino acid metabolism > biosynthesis > aspartate family > aspartate-derived amino acids > isoleucine > acetolactate synthase complex > regulatory subunit (1)
